Organism: Sulfurimonas gotlandica GD1. Proteins placed by automatic annotation (unreviewed entries).

Sub-pathway: (S)-dihydroorotate from bicarbonate
Step 1 of 3: carbamoyl-phosphate synthase (glutamine-hydrolyzing) (EC 6.3.5.5); glutaminase (EC 3.5.1.2). Genes: carA (SMGD1_1512, H1FTS2)
  hydrogencarbonate + L-glutamine + 2 ATP + H2O = carbamoyl phosphate + L-glutamate + 2 ADP + phosphate + 2 H(+) [RHEA:18633]
  L-glutamine + H2O = L-glutamate + NH4(+) [RHEA:15889]
Step 1 of 3: carbamoyl-phosphate synthase (glutamine-hydrolyzing) (EC 6.3.5.5); carbamoyl-phosphate synthase (ammonia) (EC 6.3.4.16). Genes: carB (SMGD1_0459, B6BKD1)
  hydrogencarbonate + L-glutamine + 2 ATP + H2O = carbamoyl phosphate + L-glutamate + 2 ADP + phosphate + 2 H(+) [RHEA:18633]
  hydrogencarbonate + NH4(+) + 2 ATP = carbamoyl phosphate + 2 ADP + phosphate + 2 H(+) [RHEA:18029]
Step 2 of 3: aspartate carbamoyltransferase (EC 2.1.3.2). Genes: pyrB (SMGD1_0758, B6BMD7)
  carbamoyl phosphate + L-aspartate = N-carbamoyl-L-aspartate + phosphate + H(+) [RHEA:20013]
Step 3 of 3: dihydroorotase (EC 3.5.2.3). Genes: pyrC (SMGD1_2079, B6BJ85)
  (S)-dihydroorotate + H2O = N-carbamoyl-L-aspartate + H(+) [RHEA:24296]

Sub-pathway: orotate from (S)-dihydroorotate (quinone route)
Step 1 of 1: dihydroorotate dehydrogenase (quinone) (EC 1.3.5.2). Genes: pyrD (SMGD1_2515, B6BNG7)
  (S)-dihydroorotate + a quinone = orotate + a quinol [RHEA:30187]

Sub-pathway: UMP from orotate
Step 1 of 2: orotate phosphoribosyltransferase (EC 2.4.2.10). Genes: pyrE (SMGD1_1219, B6BGV9)
  orotidine 5'-phosphate + diphosphate = orotate + 5-phospho-alpha-D-ribose 1-diphosphate [RHEA:10380]
Step 2 of 2: orotidine-5'-phosphate decarboxylase (EC 4.1.1.23). Genes: pyrF (SMGD1_0440, B6BKB4)
  orotidine 5'-phosphate + H(+) = UMP + CO2 [RHEA:11596]

Pathway: UMP biosynthesis via de novo pathway (pyrimidine metabolism) in Sulfurimonas gotlandica GD1.
